EMBL GEMs Acinetobacter boissieri ANC 4422: Phosphate and sulfur
Organism: Acinetobacter boissieri ANC 4422
3 reactions and 1 gene.
The model file names no subsystems; reactions are grouped by the subsystem or pathway that their identifiers have in BiGG, VMH, KEGG or MetaCyc, so a group may be only a fragment of its pathway.

1. FmnRD dependent monooxygenase  methanesulfonate
   Methanesulfonate + O2 + Flavin mononucleotide reduced → Formaldehyde + FMN + H+ + H2O + Sulfite  (cytosol)
   Genes: WP_092749476.1

2. FMN dependent monooxygenase  hexanesulfonate
   O2 + Flavin mononucleotide reduced + Hexanesulfonate → FMN + H+ + H2O + Sulfite + Hexanal  (cytosol)
   Genes: WP_092749476.1

3. FMN dependent monooxygenase  taurine
   O2 + Taurine + Flavin mononucleotide reduced → FMN + H+ + H2O + Sulfite + Aminoacetaldehyde  (cytosol)
   Genes: WP_092749476.1